Organism: Turnix velox. Proteins placed by automatic annotation (unreviewed entries).

Member: phosphatidylinositol-4,5-bisphosphate 3-kinase (EC 2.7.1.153); non-specific serine/threonine protein kinase (EC 2.7.11.1); phosphatidylinositol 3-kinase (EC 2.7.1.137); phosphatidylinositol-4-phosphate 3-kinase (EC 2.7.1.154). Genes: Pik3cg (TURVEL_R11578, A0A7L3LC14)
  a 1,2-diacyl-sn-glycero-3-phospho-(1D-myo-inositol-4,5-bisphosphate) + ATP = a 1,2-diacyl-sn-glycero-3-phospho-(1D-myo-inositol-3,4,5-trisphosphate) + ADP + H(+) [RHEA:21292]
  L-seryl-[protein] + ATP = O-phospho-L-seryl-[protein] + ADP + H(+) [RHEA:17989]
  a 1,2-diacyl-sn-glycero-3-phospho-(1D-myo-inositol) + ATP = a 1,2-diacyl-sn-glycero-3-phospho-(1D-myo-inositol-3-phosphate) + ADP + H(+) [RHEA:12709]
  a 1,2-diacyl-sn-glycero-3-phospho-(1D-myo-inositol 4-phosphate) + ATP = a 1,2-diacyl-sn-glycero-3-phospho-(1D-myo-inositol-3,4-bisphosphate) + ADP + H(+) [RHEA:18373]
Member: phosphatidylinositol-4,5-bisphosphate 3-kinase (EC 2.7.1.153); phosphatidylinositol 3-kinase (EC 2.7.1.137). Genes: Pik3cd (TURVEL_R04154, A0A7L3L0B3)
  a 1,2-diacyl-sn-glycero-3-phospho-(1D-myo-inositol-4,5-bisphosphate) + ATP = a 1,2-diacyl-sn-glycero-3-phospho-(1D-myo-inositol-3,4,5-trisphosphate) + ADP + H(+) [RHEA:21292]
  1-octadecanoyl-2-(5Z,8Z,11Z,14Z)-eicosatetraenoyl-sn-glycero-3-phospho-1D-myo-inositol 4,5-bisphosphate + ATP = 1-octadecanoyl-2-(5Z,8Z,11Z,14Z-eicosatetraenoyl)-sn-glycero-3-phospho-(1D-myo-inositol 3,4,5-triphosphate) + ADP + H(+) [RHEA:43396]
  a 1,2-diacyl-sn-glycero-3-phospho-(1D-myo-inositol) + ATP = a 1,2-diacyl-sn-glycero-3-phospho-(1D-myo-inositol-3-phosphate) + ADP + H(+) [RHEA:12709]

Pathway: phosphatidylinositol phosphate biosynthesis (phospholipid metabolism) in Turnix velox.
